# Protein homeostasis > ubiquitin-proteasome system > ubiquitin-fold protein conjugation > Cullin-based ubiquitylation complexes > CUL3-BTB E3 ubiquitin ligase complexes > BTB/POZ substrate adaptor activities > substate adaptor (NPH3)

Organism: Solanum lycopersicum
Source: MapMan bin assignment (MapMan store resource 539)

Genes assigned to this bin (2):
- LOC101267854 (root phototropism protein 3)
- LOC101246384 (root phototropism protein 3-like)

Identifier: 19.2.2.8.2.2.1
Parent bin: Protein homeostasis > ubiquitin-proteasome system > ubiquitin-fold protein conjugation > Cullin-based ubiquitylation complexes > CUL3-BTB E3 ubiquitin ligase complexes > BTB/POZ substrate adaptor activities
